Arginine biosynthesis in Pigmentibacter JX0631

Genome GCF_029873255.1 (Bdellovibrionota); 8 of 12 orthologous groups present.

- ArgD, Acetylornithine aminotransferase (COG0160; EC 2.6.1.11): QEJ31_RS02870 (WP_280592287.1, 445 aa), QEJ31_RS04415 (WP_280592566.1, 453 aa)
- ArgD, Acetylornithine aminotransferase (COG4992; EC 2.6.1.11;EC 2.6.1.17): QEJ31_RS04020 (WP_280592492.1, 412 aa)
- ArgE, Acetylornithine deacetylase (COG0624; EC 3.5.1.16): QEJ31_RS01000 (WP_280591922.1, 492 aa)
- CarA, Carbamoylphosphate synthase small subunit (COG0505; EC 6.3.5.5): QEJ31_RS04570 (WP_280592597.1, 373 aa)
- CarB, Carbamoylphosphate synthase large subunit (COG0458; EC 6.3.5.5): QEJ31_RS04575 (WP_280592598.1, 1040 aa)
- ArgF, Ornithine carbamoyltransferase (COG0078; EC 2.1.3.3): QEJ31_RS04580 (WP_280592599.1, 314 aa)
- ArgG, Argininosuccinate synthase (COG0137; EC 6.3.4.5): QEJ31_RS01140 (WP_280591950.1, 551 aa), QEJ31_RS14250 (WP_280591131.1, 413 aa)
- ArgH, Argininosuccinate lyase (COG0165; EC 4.3.2.1): QEJ31_RS11940 (WP_280590417.1, 432 aa)
Not found in this genome: ArgA (COG1246), ArgJ (COG1364), ArgB (COG0548), ArgC (COG0002)
